TRNA-queuosine biosynthesis in Cytobacillus dafuensis

Class: tRNA modification. Proteins placed by automatic annotation (unreviewed entries).

Member: preQ1 synthase (EC 1.7.1.13). Genes: queF (FSZ17_22710, A0A5B8ZA43)
  7-aminomethyl-7-carbaguanine + 2 NADP(+) = 7-cyano-7-carbaguanine + 2 NADPH + 3 H(+) [RHEA:13409]
Member: tRNA-guanosine(34) preQ1 transglycosylase (EC 2.4.2.29). Genes: tgt (FSZ17_16730, A0A5B8Z909)
  7-aminomethyl-7-carbaguanine + guanosine(34) in tRNA = 7-aminomethyl-7-carbaguanosine(34) in tRNA + guanine [RHEA:24104]
Member: S-adenosylmethionine:tRNA ribosyltransferase-isomerase (EC 2.4.99.17). Genes: queA (FSZ17_16735, A0A5B8Z728)
  7-aminomethyl-7-carbaguanosine(34) in tRNA + S-adenosyl-L-methionine = epoxyqueuosine(34) in tRNA + adenine + L-methionine + 2 H(+) [RHEA:32155]
